# Fructose and mannose metabolism - Xenorhabdus taiwanensis
KEGG pathway xta00051
Organism: Xenorhabdus taiwanensis (Prokaryotes > Bacteria > Enterobacteria > Xenorhabdus)
The steps and any description are KEGG's general ones. This genome's genes are matched to them by orthology.
Only part of this genome's gene assignments is listed here.
Class: Metabolism > Carbohydrate metabolism

## Reactions
- D-Fructose 6-phosphate => D-Fructose 1,6-bisphosphate. ATP + D-Fructose 6-phosphate <=> ADP + D-Fructose 1,6-bisphosphate (R00756, EC 2.7.1.11). Catalysed by 6-phosphofructokinase 1: pfkA (TCT1_35140).
- D-Fructose 1,6-bisphosphate => D-Fructose 6-phosphate. D-Fructose 1,6-bisphosphate + H2O <=> D-Fructose 6-phosphate + Orthophosphate (R00762, EC 3.1.3.11). Catalysed by fructose-1,6-bisphosphatase I: fbp (TCT1_33350).
- D-Fructose 1,6-bisphosphate <=> D-Glyceraldehyde 3-phosphate. D-Fructose 1,6-bisphosphate <=> Glycerone phosphate + D-Glyceraldehyde 3-phosphate (R01068, EC 4.1.2.13). Catalysed by fructose-bisphosphate aldolase, class II: fbaA (TCT1_07960); fructose-bisphosphate aldolase, class I: fbaB (TCT1_21410).
- D-Glyceraldehyde 3-phosphate <=> Glycerone phosphate (R01015, EC 5.3.1.1). Catalysed by triosephosphate isomerase (TIM): tpiA (TCT1_35120).
- D-Fructose 1-phosphate <=> Glycerone phosphate + D-Glyceraldehyde (R02568, EC 4.1.2.13). Catalysed by fructose-bisphosphate aldolase, class II: fbaA; fructose-bisphosphate aldolase, class I: fbaB.
- D-Fructose 1-phosphate => D-Fructose 1,6-bisphosphate. ATP + D-Fructose 1-phosphate <=> ADP + D-Fructose 1,6-bisphosphate (R13203, EC 2.7.1.56). Catalysed by 1-phosphofructokinase: fruK_1 (TCT1_26470).
- D-Mannose => D-Mannose 6-phosphate. Protein N(pi)-phospho-L-histidine + D-Mannose <=> Protein histidine + D-Mannose 6-phosphate (R02630, EC 2.7.1.191). Catalysed by mannose PTS system EIIAB component: manX (TCT1_20870); mannose PTS system EIID component: TCT1_20890.
